Phenylacetate degradation in Desulfomicrobium apsheronum

Class: Aromatic compound metabolism. Proteins placed by automatic annotation (unreviewed entries).

Member: phenylacetate--CoA ligase (EC 6.2.1.30). Genes: SAMN04488082_1083 (A0A1I3UJR9), SAMN04488082_12246 (A0A1I3Z4I8), SAMN04488082_12539 (A0A1I3ZLM5)
  2-phenylacetate + ATP + CoA = phenylacetyl-CoA + AMP + diphosphate [RHEA:20956]
